Non-phosphorylated Entner-Doudoroff pathway in Symbiobacterium thermophilum IAM 14863

Genome GCF_000009905.1 (Clostridia); 3 of 11 orthologous groups present.

- Gdh, Glucose 1-dehydrogenase (COG1063; EC 1.1.1.47): STH_RS00240 (WP_011194169.1, 336 aa), STH_RS09415 (WP_011196000.1, 351 aa)
- GntF, Gluconate kinase (COG1070; EC 2.7.1.12): STH_RS06495 (WP_011195404.1, 539 aa)
- GarK, Glycerate 2-kinase (COG1929; EC 2.7.1.165): STH_RS12385 (WP_011196613.1, 381 aa)
Not found in this genome: Gld (COG2303), Gnl (COG3386), GntK (COG3265), Gad (COG4948), CutA (COG1529), CutB (COG1319), CutC (COG2080), GckA (COG2379)
